Oxylipin biosynthesis in Arachis hypogaea

Class: Lipid metabolism. Proteins placed by automatic annotation (unreviewed entries).

Other members. Genes: Pnlox3 (Q4JME6), Pnlox2 (Q4JME7), Q9M5D3, LOX6_C05 (A0A0D4CHG2), LOX6_E10 (A0A0D4CHN0), LOX7_G2 (A0A0D4CI32), LOX8_H07 (A0A0D4CI71), Ahy_B10g101053 (A0A444WYE5), Ahy_B09g095305 (A0A444XDE6), Ahy_B09g095306 (A0A444XDH8), Ahy_B09g095845 (A0A444XGM7), Ahy_B09g095912 (A0A444XH05), Ahy_B09g096557 (A0A444XL84), Ahy_B08g094357 (A0A444Y8T2), Ahy_B08g094358 (A0A444Y8X9), Ahy_B06g081040 (A0A444YK29), Ahy_B06g081676 (A0A444YLS2), Ahy_B06g085815 (A0A444YVN7), Ahy_B03g061831 (A0A444ZS36), Ahy_B03g063213 (A0A444ZWN3), Ahy_B03g068258 (A0A445A943), Ahy_B03g068257 (A0A445A989), Ahy_B02g060500 (A0A445AIS0), Ahy_A10g051084 (A0A445BBH1), Ahy_A09g042344 (A0A445BFL0), Ahy_A09g045390 (A0A445BM83), Ahy_A09g045486 (A0A445BME0), Ahy_A09g045487 (A0A445BMH5), Ahy_A09g045482 (A0A445BMH6), Ahy_A09g046046 (A0A445BNQ2), Ahy_A09g046047 (A0A445BNU6), Ahy_A08g038998 (A0A445BUX1), Ahy_A08g038995 (A0A445BV01), Ahy_A06g027395 (A0A445CNI1), Ahy_A06g030690 (A0A445CX34), Ahy_A03g010180 (A0A445DLT0), Ahy_A03g011567 (A0A445DR42), Ahy_A03g016671 (A0A445E402), Ahy_A03g016670 (A0A445E404)
